A KEGG organism pathway
Organism: Rattus norvegicus (rat) (Eukaryotes > Animals > Mammals > Rodents)
Genes are placed on KEGG's reference pathway by orthology. The organism may not use every step.

Interactions and regulation (reference wiring, genes placed by orthology)
  Key: -> activation, -| inhibition, => induced expression, =| repressed expression, --- binding, -+- dissociation, ..> indirect effect, -/- lost interaction, ... state change.
  Calm1 group (Calm1, Calm3, Calml3, Calml5, Calm2, Calml4) --- Myo3b/Myo3a
  Myo3b/Myo3a --- Actg1l1 group (Actg1l1, Actg1, Actb, Potef-ps1)
  Gnaq/Gng13 -> Plcb1 group (Plcb1, Plcb4, Plcb3, Plcb2)
  Plcb1 group -> Diacylglycerol; D-myo-Inositol 1,4,5-trisphosphate
  Diacylglycerol -> Prkca
  Prkca -> Trpc4 (phosphorylation)
  D-myo-Inositol 1,4,5-trisphosphate -> Itpr1
  Arachidonate -> Trpc4
  Calcium cation -> Prkca
  Calcium cation --- Calm1 group
  Calcium cation ..> Trpc4

Genes
  Grk2 (25238): beta-adrenergic receptor kinase 1 [K00910; EC 2.7.11.15]
  Grk3 (25372): beta-adrenergic receptor kinase 2 [K00910; EC 2.7.11.15]
  Calm1 (24242): calmodulin-1 [K02183]
  Calm3 (24244): calmodulin-3 [K02183]
  Calml3 (307100): calmodulin-like protein 3 [K02183]
  Calml5 (364774): calmodulin-like protein 5 [K02183]
  Calm2 (50663): calmodulin-2 [K02183]
  Calml4 (691455): calmodulin-like protein 4 [K02183]
  Prkca (24680): protein kinase C alpha type [K02677; EC 2.7.11.13]
  Camk2g (171140): calcium/calmodulin-dependent protein kinase type II subunit gamma [K04515; EC 2.7.11.17]
  Camk2b (24245): calcium/calmodulin-dependent protein kinase type II subunit beta isoform 2 [K04515; EC 2.7.11.17]
  Camk2d (24246): calcium/calmodulin-dependent protein kinase type II subunit delta [K04515; EC 2.7.11.17]
  Camk2a (25400): calcium/calmodulin-dependent protein kinase type II subunit alpha [K04515; EC 2.7.11.17]
  Gng13 (685451): guanine nucleotide-binding protein G(I)/G(S)/G(O) subunit gamma-13 [K04547]
  Gnaq (81666): guanine nucleotide-binding protein G(q) subunit alpha [K04634]
  Itpr1 (25262): inositol 1,4,5-trisphosphate receptor type 1 isoform 3 [K04958]
  Trpc4 (84494): short transient receptor potential channel 4 isoform beta [K04967]
  Actg1l1 (100361457): actin [K05692]
  Potef-ps1 (120098222): POTE ankyrin domain family member F [K05692]
  Actg1 (287876): actin, cytoplasmic 2 [K05692]
  Actb (81822): actin, cytoplasmic 1 [K05692]
  Plcb1 (24654): 1-phosphatidylinositol 4,5-bisphosphate phosphodiesterase beta-1 [K05858; EC 3.1.4.11]
  Plcb4 (25031): 1-phosphatidylinositol 4,5-bisphosphate phosphodiesterase beta-4 [K05858; EC 3.1.4.11]
  Plcb3 (29322): 1-phosphatidylinositol 4,5-bisphosphate phosphodiesterase beta-3 [K05858; EC 3.1.4.11]
  Plcb2 (85240): 1-phosphatidylinositol 4,5-bisphosphate phosphodiesterase beta-2 [K05858; EC 3.1.4.11]
  Myo3b (366069): myosin-IIIb [K08834; EC 2.7.11.1]
  Myo3a (498806): myosin-IIIa [K08834; EC 2.7.11.1]
  Daglb (304289): diacylglycerol lipase-beta [K13806; EC 3.1.1.116]
  Dagla (309207): diacylglycerol lipase-alpha [K13806; EC 3.1.1.116]
  Ppef2 (305246): serine/threonine-protein phosphatase with EF-hands 2 [K13807; EC 3.1.3.16]
  Ppef1 (317498): serine/threonine-protein phosphatase with EF-hands 1 [K13807; EC 3.1.3.16]

Name of this pathway: Phototransduction - fly - Rattus norvegicus (rat)
KEGG pathway rno04745
Class: Organismal Systems > Sensory system

Phototransduction is the process that converts the signal of light (photons) into a change of membrane potential in photoreceptor cells. Drosophila visual signaling is initiated with the activation of rhodopsin by light. Rhodopsin is composed of a protein, opsin, covalently linked to a chromophore, 3-hydroxy-11-cis-retinal. Upon absorption of a light photon the chromophore is isomerized from the 11-cis to the all-trans configuration which induces a structural change that activates the opsin. This photoconversion activates heterotrimeric Gq protein via GTP-GDP exchange, releasing the G(alpha)q subunit. G(alpha)q activates PLC, generating InsP3 and DAG from PIP2. DAG may further release polyunsaturated fatty acids (PUFAs) via action of DAG lipase. This reaction leads to the opening of cation-selective channels (trp and trpl genes) and causes the depolarization of the photoreceptor cells. The transduction proteins rhodopsin, G(alpha)q, PLC, PKC, TRP, and TRPL are coordinated by a polymer of INAD scaffold proteins.
